# Glycerolipid metabolism - Mycobacterium leprae TN
KEGG pathway mle00561
Organism: Mycobacterium leprae TN (Prokaryotes > Bacteria > Actinomycetota > Mycobacterium)
The steps and any description are KEGG's general ones. This genome's genes are matched to them by orthology.
Only part of this genome's gene assignments is listed here.
Class: Metabolism > Lipid metabolism

## Reactions
* sn-Glycerol 3-phosphate => 1-Acyl-sn-glycerol 3-phosphate. sn-Glycerol 3-phosphate + Acyl-CoA <=> 1-Acyl-sn-glycerol 3-phosphate + CoA (R00851, EC 2.3.1.15). Catalysed by glycerol-3-phosphate O-acyltransferase: plsB (ML1246).
* 1-Acyl-sn-glycerol 3-phosphate => Phosphatidate. Phosphatidate + CoA <=> 1-Acyl-sn-glycerol 3-phosphate + Acyl-CoA (R02241, EC 2.3.1.51). Catalysed by 1-acyl-sn-glycerol-3-phosphate acyltransferase: ML0892.
* 1,2-Diacyl-sn-glycerol => Triacylglycerol. Triacylglycerol + CoA <=> 1,2-Diacyl-sn-glycerol + Acyl-CoA (R02251, EC 2.3.1.20). Catalysed by wax synthase / diacylglycerol O-acyltransferase: ML1244; diacylglycerol O-acyltransferase / trehalose O-mycolyltransferase / mycolyltransferase Ag85: fbpA (ML0097), fbpB (ML2028), fbpC2 (ML2655).
* 1-Acylglycerol => Glycerol. 1-Acylglycerol + H2O <=> Glycerol + Fatty acid (R01351, EC 3.1.1.23). Catalysed by acylglycerol lipase: ML2603.
* Glycerol => sn-Glycerol 3-phosphate. ATP + Glycerol <=> ADP + sn-Glycerol 3-phosphate (R00847, EC 2.7.1.30). Catalysed by glycerol kinase: glpK (ML2314).
* D-Glyceraldehyde <=> D-Glycerate. D-Glyceraldehyde + NAD+ + H2O <=> D-Glycerate + NADH + H+ (R01752, EC 1.2.1.3). Catalysed by aldehyde dehydrogenase (NAD+): ML2639.
* Glycerol <=> D-Glyceraldehyde. Glycerol + NADP+ <=> D-Glyceraldehyde + NADPH + H+ (R01041, EC 1.1.1.2). Catalysed by alcohol dehydrogenase (NADP+): adhA (ML1730).
